Monobactam biosynthesis - Actinotignum schaalii
KEGG pathway asg00261
Organism: Actinotignum schaalii (Prokaryotes > Bacteria > Actinomycetota > Actinotignum)
Genes are placed on KEGG's reference pathway by orthology. The organism may not use every step.
Class: Metabolism > Biosynthesis of other secondary metabolites

[Reactions]
  L-Aspartate => 4-Phospho-L-aspartate. ATP + L-Aspartate <=> ADP + 4-Phospho-L-aspartate (R00480, EC 2.7.2.4). Catalysed by aspartate kinase: FB03_05010.
  Pyruvate + L-Aspartate 4-semialdehyde => (2S,4S)-4-Hydroxy-2,3,4,5-tetrahydrodipicolinate. L-Aspartate 4-semialdehyde + Pyruvate <=> (2S,4S)-4-Hydroxy-2,3,4,5-tetrahydrodipicolinate + H2O (R10147, EC 4.3.3.7). Catalysed by 4-hydroxy-tetrahydrodipicolinate synthase: FB03_06960, FB03_00765, FB03_06090.
  (2S,4S)-4-Hydroxy-2,3,4,5-tetrahydrodipicolinate => 2,3,4,5-Tetrahydrodipicolinate. 2,3,4,5-Tetrahydrodipicolinate + NAD+ + H2O <=> (2S,4S)-4-Hydroxy-2,3,4,5-tetrahydrodipicolinate + NADH + H+ (R04198, EC 1.17.1.8). Catalysed by 4-hydroxy-tetrahydrodipicolinate reductase: FB03_00760.
  (2S,4S)-4-Hydroxy-2,3,4,5-tetrahydrodipicolinate => 2,3,4,5-Tetrahydrodipicolinate. 2,3,4,5-Tetrahydrodipicolinate + NADP+ + H2O <=> (2S,4S)-4-Hydroxy-2,3,4,5-tetrahydrodipicolinate + NADPH + H+ (R04199, EC 1.17.1.8). Catalysed by 4-hydroxy-tetrahydrodipicolinate reductase: FB03_00760.

[Other genes on the map]
  FB03_05005: aspartate-semialdehyde dehydrogenase [K00133; EC 1.2.1.11]
